Glycolysis / Gluconeogenesis in unclassified Barnesiellaceae (metagenomic species pangenome msp_0702)
Subsystem of Gut microbiome atlas model msp_0702, a genome-scale metabolic model of unclassified Barnesiellaceae (metagenomic species pangenome msp_0702). It holds 18 reactions.
The model file names no subsystems; reactions are grouped by the subsystem or pathway that their identifiers have in BiGG, VMH, KEGG or MetaCyc, so a group may be only a fragment of its pathway.

reaction | equation | compartment | EC | gene rule | PMID
ATP:oxaloacetate carboxy-lyase (transphosphorylating) | ATP + Oxaloacetate + H+ => ADP + CO2 + Phosphoenolpyruvate | cytosol | 4.1.1.49 | - | -
ATP:pyruvate O2-phosphotransferase | ADP + Phosphoenolpyruvate => ATP + Pyruvate | cytosol | 2.7.1.40 | - | -
pyruvate:ferredoxin 2-oxidoreductase (CoA-acetylating) | CoA + Pyruvate + 2 Oxidizedferredoxin => CO2 + Acetyl-CoA + 2 H+ + 2 Reducedferredoxin | cytosol | 1.2.7.1 | - | -
acetyl-CoA:enzyme N6-(dihydrolipoyl)lysine S-acetyltransferase | Acetyl-CoA + Dihydrolipoamide <=> CoA + S-Acetyldihydrolipoamide | cytosol | 2.3.1.12 | - | -
2-Phospho-D-glycerate hydro-lyase | 2-Phospho-D-glycerate <=> H2O + Phosphoenolpyruvate | cytosol | 4.2.1.11 | - | -
Ethanol:NAD+ oxidoreductase | NAD + Ethanol <=> NADH + H+ + Acetaldehyde | cytosol | 1.1.1.1, 1.1.1.71 | - | -
Acetaldehyde:NAD+ oxidoreductase | H2O + NAD + Acetaldehyde => NADH + Acetate + 2 H+ | cytosol | 1.2.1.3, 1.2.1.5 | - | -
alpha-D-Glucose 1-phosphate 1,6-phosphomutase | Glucose-1-phosphate <=> D-glucose-6-phosphate | cytosol | 5.4.2.2, 5.4.2.5 | - | -
alpha-D-Glucose 6-phosphate ketol-isomerase | D-glucose-6-phosphate <=> beta-D-Glucose 6-phosphate | cytosol | 5.1.3.15, 5.3.1.9 | - | -
beta-D-Glucose 6-phosphate ketol-isomerase | beta-D-Glucose 6-phosphate <=> D-fructose-6-phosphate | cytosol | 5.3.1.9 | - | -
D-Glyceraldehyde-3-phosphate ketol-isomerase | Glyceraldehyde3-phosphate <=> Glycerone-phosphate | cytosol | 5.3.1.1 | - | -
D-Glyceraldehyde-3-phosphate:NAD+ oxidoreductase(phosphorylating) | NAD + Phosphate + Glyceraldehyde3-phosphate <=> NADH + 1,3-Bisphospho-D-glycerate | cytosol | 1.2.1.12, 1.2.1.13, 1.2.1.59 | - | -
ATP:3-phospho-D-glycerate 1-phosphotransferase | ADP + 1,3-Bisphospho-D-glycerate => ATP + H+ + 3-Phosphoglycerate | cytosol | 2.7.2.3 | - | -
2-Phospho-D-glycerate 2,3-phosphomutase | 2-Phospho-D-glycerate <=> 3-Phosphoglycerate | cytosol | 5.4.2.1, 5.4.2.4 | - | -
alpha-D-Glucose 1-epimerase | D-Glucose <=> beta-D-Glucose | cytosol | 5.1.3.3 | - | -
ATP:D-glucose 6-phosphotransferase | ATP + beta-D-Glucose => ADP + beta-D-Glucose 6-phosphate | cytosol | 2.7.1.1, 2.7.1.2 | - | -
Arbutin 6-phosphate glucohydrolase | H2O + Arbutin-6P => Quinol + beta-D-Glucose 6-phosphate | cytosol | 3.2.1.86 | - | -
Salicin 6-phosphate glucohydrolase | H2O + Salicin-6P => beta-D-Glucose 6-phosphate + Saligenin | cytosol | 3.2.1.86 | - | -